Serotonergic synapse - Bos indicus (zebu cattle)
KEGG pathway biu04726
Organism: Bos indicus (zebu cattle) (Eukaryotes > Animals > Mammals > Artiodactyla)
Genes are placed on KEGG's reference pathway by orthology. The organism may not use every step.
Class: Organismal Systems > Nervous system

[Interactions and regulation (reference wiring, genes placed by orthology)]
  Calcium cation activates TRPC1.
  Serotonin activates HTR2C/HTR2A/HTR2B.
  HTR2C/HTR2A/HTR2B activates GNAQ.
  GNAQ activates PLCB3 group (PLCB3, PLCB2, PLCB1, PLCB4).
  PLCB3 group activates D-myo-Inositol 1,4,5-trisphosphate.
  D-myo-Inositol 1,4,5-trisphosphate activates ITPR1/ITPR2/ITPR3.
  Serotonin activates HTR3B group (HTR3B, HTR3A, 109557464 [HTR3], 109564260 [HTR3]), HTR4/HTR6/HTR7, HTR1E group (HTR1E, HTR1B, HTR1F, HTR1A, HTR1D) and HTR5A/109576642 [HTR5].
  HTR2C/HTR2A/HTR2B activates CACNA1C/CACNA1D/CACNA1F.
  GNAQ activates PLA2G4B group (PLA2G4B, PLA2G4E, PLA2G4D, PLA2G4F, PLA2G4A).
  HTR5A/109576642 [HTR5] activates GNAI3 group (GNAI3, GNAI1, GNAI2, GNAO1, GNB1, GNB2, GNB3, GNB4, GNB5, GNG3, GNG4, GNG5, GNG7, GNG8, GNG11, GNG12, GNG14, GNG13, GNGT1, GNGT2, 109556958 [GNG11]).
  GNAI3 group activates PLCB3 group and KCNJ3 group (KCNJ3, KCNJ6, KCNJ9, KCNJ5).
  GNAI3 group inhibits CACNA1A and ADCY5.
  HTR1E group activates GNAI3 group.
  HTR4/HTR6/HTR7 activates 109567291 [GNAS]/109567292 [GNAS].
  109567291 [GNAS]/109567292 [GNAS] activates ADCY5.
  Diacylglycerol activates PRKCA/PRKCB/PRKCG.
  Calcium cation activates PRKCA/PRKCB/PRKCG.
  PTGS1/PTGS2 indirectly inhibits ADCY5.
  PRKCA/PRKCB/PRKCG inhibits CASP3.
  Calcium cation indirectly activates KRAS/NRAS/109560940 [HRAS] and DUSP1.
  DUSP1 inhibits MAPK1/MAPK3 by dephosphorylation.
  MAPK1/MAPK3 activates PRKCA/PRKCB/PRKCG.
  KRAS/NRAS/109560940 [HRAS] activates ARAF/BRAF/RAF1.
  ARAF/BRAF/RAF1 activates MAP2K1.
  MAP2K1 activates MAPK1/MAPK3 by phosphorylation.
  RAPGEF3 activates 3',5'-Cyclic AMP.
  3',5'-Cyclic AMP activates PRKACB/PRKACA.

[Genes]
  MAOA (109555289): amine oxidase [flavin-containing] A [K00274; EC 1.4.3.4]
  MAOB (109555337): amine oxidase [flavin-containing] B isoform X1 [K00274; EC 1.4.3.4]
  ALOX12 (109574004): arachidonate 12-lipoxygenase, 12S-type isoform X1 [K00458; EC 1.13.11.31]
  109574010: arachidonate 12-lipoxygenase, epidermal-type-like [K00458; EC 1.13.11.31]
  109574003: arachidonate 15-lipoxygenase isoform X1 [K00460; EC 1.13.11.33]
  ALOX5 (109553923): arachidonate 5-lipoxygenase [K00461; EC 1.13.11.34]
  TPH2 (109558652): tryptophan 5-hydroxylase 2 [K00502; EC 1.14.16.4]
  TPH1 (109569943): tryptophan 5-hydroxylase 1 [K00502; EC 1.14.16.4]
  PTGS1 (109566428): prostaglandin G/H synthase 1 isoform X1 [K00509; EC 1.14.99.1]
  DDC (109558177): aromatic-L-amino-acid decarboxylase [K01593; EC 4.1.1.28, 4.1.1.105]
  CASP3 (109553316): caspase-3 [K02187; EC 3.4.22.56]
  PRKCA (109573366): protein kinase C alpha type [K02677; EC 2.7.11.13]
  109560940: GTPase HRas-like [K02833]
  HTR1E (109563647): 5-hydroxytryptamine receptor 1E [K04153]
  HTR1B (109563717): 5-hydroxytryptamine receptor 1B [K04153]
  HTR1F (109563893): 5-hydroxytryptamine receptor 1F [K04153]
  HTR1A (109574780): 5-hydroxytryptamine receptor 1A [K04153]
  HTR1D (109577134): 5-hydroxytryptamine receptor 1D [K04153]
  HTR2C (109554842): LOW QUALITY PROTEIN: 5-hydroxytryptamine receptor 2C [K04157]
  HTR2A (109566702): 5-hydroxytryptamine receptor 2A [K04157]
  HTR2B (109571939): 5-hydroxytryptamine receptor 2B [K04157]
  HTR4 (109562176): 5-hydroxytryptamine receptor 4 [K04160]
  HTR5A (109558164): 5-hydroxytryptamine receptor 5A [K04161]
  109576642: 5-hydroxytryptamine receptor 5B [K04161]
  HTR6 (109574407): 5-hydroxytryptamine receptor 6 [K04162]
  HTR7 (109553243): 5-hydroxytryptamine receptor 7 [K04163]
  CACNA1A (109560900): LOW QUALITY PROTEIN: voltage-dependent P/Q-type calcium channel subunit alpha-1A [K04344]
  PRKACB (109556827): LOW QUALITY PROTEIN: cAMP-dependent protein kinase catalytic subunit beta [K04345; EC 2.7.11.11]
  PRKACA (109561498): cAMP-dependent protein kinase catalytic subunit alpha [K04345; EC 2.7.11.11]
  GNG12 (109556175): guanine nucleotide-binding protein G(I)/G(S)/G(O) subunit gamma-12 [K04347]
  GNG14 (109561546): LOW QUALITY PROTEIN: uncharacterized LOC105372280 homolog [K04347]
  BRAF (109557698): serine/threonine-protein kinase B-raf isoform X1 [K04365; EC 2.7.11.1]
  RAF1 (109576053): LOW QUALITY PROTEIN: RAF proto-oncogene serine/threonine-protein kinase [K04366; EC 2.7.11.1]
  MAP2K1 (109564697): dual specificity mitogen-activated protein kinase kinase 1 isoform X1 [K04368; EC 2.7.12.2]
  MAPK1 (109570973): mitogen-activated protein kinase 1 [K04371; EC 2.7.11.24]
  MAPK3 (109578667): mitogen-activated protein kinase 3 [K04371; EC 2.7.11.24]
  APP (109558723): amyloid beta A4 protein [K04520]
  GNAO1 (109572786): guanine nucleotide-binding protein G(o) subunit alpha isoform X1 [K04534]
  GNB1 (109570386): guanine nucleotide-binding protein G(I)/G(S)/G(T) subunit beta-1 [K04536]
  GNB2 (109578415): guanine nucleotide-binding protein G(I)/G(S)/G(T) subunit beta-2 [K04537]
  GNB4 (109557856): guanine nucleotide-binding protein subunit beta-4 [K04538]
  GNB5 (109565125): guanine nucleotide-binding protein subunit beta-5 [K04539]
  GNG3 (109554309): guanine nucleotide-binding protein G(I)/G(S)/G(O) subunit gamma-3 [K04540]
  GNG4 (109553666): guanine nucleotide-binding protein G(I)/G(S)/G(O) subunit gamma-4 [K04541]
  GNG5 (109556134): guanine nucleotide-binding protein G(I)/G(S)/G(O) subunit gamma-5 [K04542]
  GNG7 (109561787): guanine nucleotide-binding protein G(I)/G(S)/G(O) subunit gamma-7 [K04543]
  GNG8 (109573005): guanine nucleotide-binding protein G(I)/G(S)/G(O) subunit gamma-8 [K04544]
  109556958: guanine nucleotide-binding protein G(I)/G(S)/G(O) subunit gamma-11 [K04546]
  GNG11 (109558211): guanine nucleotide-binding protein G(I)/G(S)/G(O) subunit gamma-11 [K04546]
  GNG13 (109578787): guanine nucleotide-binding protein G(I)/G(S)/G(O) subunit gamma-13 [K04547]
  GNGT1 (109558062): guanine nucleotide-binding protein G(T) subunit gamma-T1 [K04548]
  GNGT2 (109574071): guanine nucleotide-binding protein G(I)/G(S)/G(O) subunit gamma-T2 [K04549]
  GNAI3 (109555970): guanine nucleotide-binding protein G(k) subunit alpha [K04630]
  GNAI1 (109557337): guanine nucleotide-binding protein G(i) subunit alpha-1 [K04630]
  GNAI2 (109576257): guanine nucleotide-binding protein G(i) subunit alpha-2 [K04630]
  109567291: guanine nucleotide-binding protein G(s) subunit alpha isoforms XLas-like [K04632]
  109567292: neuroendocrine secretory protein 55 [K04632]
  GNAQ (109562978): guanine nucleotide-binding protein G(q) subunit alpha [K04634]
  109557464: 5-hydroxytryptamine receptor 3E-like [K04819]
  109564260: 5-hydroxytryptamine receptor 3C-like [K04819]
  HTR3B (109568795): 5-hydroxytryptamine receptor 3B [K04819]
  HTR3A (109569250): 5-hydroxytryptamine receptor 3A isoform X1 [K04819]
  CACNA1C (109558615): LOW QUALITY PROTEIN: voltage-dependent L-type calcium channel subunit alpha-1C [K04850]
  CACNA1D (109576190): voltage-dependent L-type calcium channel subunit alpha-1D isoform X1 [K04851]
  CACNA1F (109554975): voltage-dependent L-type calcium channel subunit alpha-1F isoform X1 [K04853]
  109557570: potassium voltage-gated channel subfamily D member 2 [K04892]
  KCND2 (109557931): potassium voltage-gated channel subfamily D member 2-like [K04892]
  KCNN2 (109564611): small conductance calcium-activated potassium channel protein 2 [K04943]
  ITPR1 (109576135): LOW QUALITY PROTEIN: inositol 1,4,5-trisphosphate receptor type 1 [K04958]
  ITPR2 (109558547): inositol 1,4,5-trisphosphate receptor type 2 [K04959]
  ITPR3 (109576552): inositol 1,4,5-trisphosphate receptor type 3 [K04960]
  TRPC1 (109563182): short transient receptor potential channel 1 [K04964]
  KCNJ3 (109567564): G protein-activated inward rectifier potassium channel 1 [K04997]
  KCNJ5 (109554202): G protein-activated inward rectifier potassium channel 4 [K04999]
  KCNJ6 (109564739): G protein-activated inward rectifier potassium channel 2 [K05000]
  KCNJ9 (109578735): G protein-activated inward rectifier potassium channel 3 [K05002]
  SLC6A4 (109573929): solute carrier family 6 (neurotransmitter transporter, serotonin) member 4 [K05037]
  GABRB1 (109560027): gamma-aminobutyric acid receptor subunit beta-1-like [K05181]
  GABRB2 (109562272): gamma-aminobutyric acid receptor subunit beta-2 [K05181]
  GABRB3 (109575755): gamma-aminobutyric acid receptor subunit beta-3 [K05181]
  PLCB3 (109554384): 1-phosphatidylinositol 4,5-bisphosphate phosphodiesterase beta-3 [K05858; EC 3.1.4.11]
  PLCB2 (109564927): LOW QUALITY PROTEIN: 1-phosphatidylinositol 4,5-bisphosphate phosphodiesterase beta-2 [K05858; EC 3.1.4.11]
  PLCB1 (109567852): 1-phosphatidylinositol 4,5-bisphosphate phosphodiesterase beta-1 isoform X1 [K05858; EC 3.1.4.11]
  PLCB4 (109567854): 1-phosphatidylinositol 4,5-bisphosphate phosphodiesterase beta-4 isoform X1 [K05858; EC 3.1.4.11]
  109553136: cytochrome P450 2C9-like [K07413; EC 1.14.14.1]
  109553148: cytochrome P450 2C31-like [K07413; EC 1.14.14.1]
  109553149: cytochrome P450 2C31 [K07413; EC 1.14.14.1]
  109553151: cytochrome P450 2C23-like isoform X1 [K07413; EC 1.14.14.1]
  109553186: cytochrome P450 2C18-like [K07413; EC 1.14.14.1]
  109579059: cytochrome P450 2C19-like [K07413; EC 1.14.14.1]
  109559878: cytochrome P450 2D14 isoform X1 [K07414; EC 1.14.14.1]
  109559879: cytochrome P450 2D14 [K07414; EC 1.14.14.1]
  109556228: cytochrome P450 2J2-like isoform X1 [K07418; EC 1.14.14.1, 1.14.14.73, 1.14.14.74, 1.14.14.75]
  109556861: cytochrome P450 2J2-like [K07418; EC 1.14.14.1, 1.14.14.73, 1.14.14.74, 1.14.14.75]
  CYP4X1 (109557089): cytochrome P450 4X1-like [K07428; EC 1.14.14.1]
  GNB3 (109558919): guanine nucleotide-binding protein G(I)/G(S)/G(T) subunit beta-3 isoform X1 [K07825]
  KRAS (109559581): GTPase KRas isoform X1 [K07827]
  NRAS (109555890): GTPase NRas [K07828]
  RAPGEF3 (109559177): rap guanine nucleotide exchange factor 3 isoform X1 [K08014]
  ALOX12B (109573424): arachidonate 12-lipoxygenase (R-type) [K08021; EC 1.13.11.-]
  ALOX15B (109574498): arachidonate 15-lipoxygenase B-like isoform X1 [K08022; EC 1.13.11.33, 1.13.11.-]
  ADCY5 (109555842): adenylate cyclase type 5 [K08045; EC 4.6.1.1]
  SLC18A1 (109562706): MFS transporter, DHA1 family, solute carrier family 18 (vesicular amine transporter), member A1/2 [K08155]
  SLC18A2 (109579167): MFS transporter, DHA1 family, solute carrier family 18 (vesicular amine transporter), member A1/2 [K08155]
  ARAF (109555027): serine/threonine-protein kinase A-Raf isoform X1 [K08845; EC 2.7.11.1]
  PTGS2 (109570734): prostaglandin G/H synthase 2 [K11987; EC 1.14.99.1]
  PLA2G4B (109564977): cytosolic phospholipase A2 beta [K16342; EC 3.1.1.4]
  PLA2G4E (109564980): cytosolic phospholipase A2 epsilon [K16342; EC 3.1.1.4]
  PLA2G4D (109564981): cytosolic phospholipase A2 delta [K16342; EC 3.1.1.4]
  PLA2G4F (109564982): cytosolic phospholipase A2 zeta [K16342; EC 3.1.1.4]
  PLA2G4A (109570696): cytosolic phospholipase A2 [K16342; EC 3.1.1.4]
  PRKCB (109578560): protein kinase C beta type isoform X1 [K19662; EC 2.7.11.13]
  PRKCG (109572998): protein kinase C gamma type [K19663; EC 2.7.11.13]
  DUSP1 (109574921): dual specificity protein phosphatase 1 [K21278; EC 3.1.3.16, 3.1.3.48]
